A KEGG organism pathway
Organism: Sulfitobacter indolifex (Prokaryotes > Bacteria > Alphaproteobacteria > Sulfitobacter)
The steps and any description are KEGG's general ones. This genome's genes are matched to them by orthology.

Reaction sequence 1
Step 1: L-Tyrosine <=> 3-(4-Hydroxyphenyl)pyruvate. L-Tyrosine + 2-Oxoglutarate <=> 3-(4-Hydroxyphenyl)pyruvate + L-Glutamate (R00734, EC 2.6.1.1, 2.6.1.9). Catalysed by aspartate aminotransferase: DSM14862_00954, aspB (DSM14862_03574); aspartate aminotransferase: tyrB (DSM14862_00333); histidinol-phosphate aminotransferase: hisC_1 (DSM14862_00653), hisC_2 (DSM14862_02228).
Step 2: 3-(4-Hydroxyphenyl)pyruvate => Homogentisate. 3-(4-Hydroxyphenyl)pyruvate + Oxygen <=> Homogentisate + CO2 (R02521, EC 1.13.11.27). Catalysed by 4-hydroxyphenylpyruvate dioxygenase: hpd (DSM14862_02139).
Step 3: Homogentisate => 4-Maleylacetoacetate. Homogentisate + Oxygen <=> 4-Maleylacetoacetate (R02519, EC 1.13.11.5). Catalysed by homogentisate 1,2-dioxygenase: hmgA (DSM14862_02990).
Step 4: 4-Maleylacetoacetate <=> 4-Fumarylacetoacetate (R03181, EC 5.2.1.2). Catalysed by maleylacetoacetate isomerase: nagL (DSM14862_00137).
Step 5: 4-Fumarylacetoacetate => Acetoacetate + Fumarate. Acetoacetate + Fumarate <=> 4-Fumarylacetoacetate + H2O (R01364, EC 3.7.1.2). Catalysed by fumarylacetoacetase: DSM14862_02991.

Further reactions
  3,4-Dihydroxy-L-phenylalanine => Dopamine. 3,4-Dihydroxy-L-phenylalanine <=> Dopamine + CO2 (R02080, EC 4.1.1.28). Catalysed by aromatic-L-amino-acid/L-tryptophan decarboxylase: ddc_1 (DSM14862_01910), ddc_2 (DSM14862_02721).
  L-Tyrosine => Tyramine. L-Tyrosine <=> Tyramine + CO2 (R00736, EC 4.1.1.28). Catalysed by aromatic-L-amino-acid/L-tryptophan decarboxylase: ddc_1, ddc_2.
  Tyramine => 4-Hydroxyphenylacetaldehyde. Tyramine + H2O + Oxygen <=> 4-Hydroxyphenylacetaldehyde + Ammonia + Hydrogen peroxide (R02382, EC 1.4.3.21, 1.4.3.4). Catalysed by monoamine oxidase: rebO (DSM14862_03560); primary-amine oxidase: maoA (DSM14862_02085).
  3-Fumarylpyruvate => Pyruvate + Fumarate. 3-Fumarylpyruvate + H2O <=> Fumarate + Pyruvate (R01085, EC 3.7.1.20). Catalysed by fumarylpyruvate hydrolase: nagK_1 (DSM14862_00136), nagK_2 (DSM14862_03804).
  2,4-Dihydroxyhept-2-enedioate => Succinate semialdehyde. Succinate semialdehyde + Pyruvate <=> 2,4-Dihydroxyhept-2-enedioate (R01647, EC 4.1.2.52). Catalysed by 4-hydroxy-2-oxoheptanedioate aldolase: hpcH (DSM14862_00762), bphF (DSM14862_03975).
  Succinate semialdehyde => Succinate. Succinate semialdehyde + NAD+ + H2O <=> Succinate + NADH + H+ (R00713, EC 1.2.1.16). Catalysed by succinate-semialdehyde dehydrogenase / glutarate-semialdehyde dehydrogenase: davD (DSM14862_00324), sad_2 (DSM14862_02343), araE (DSM14862_04302).
  Succinate semialdehyde => Succinate. Succinate semialdehyde + NADP+ + H2O <=> Succinate + NADPH + H+ (R00714, EC 1.2.1.16, 1.2.1.79). Catalysed by succinate-semialdehyde dehydrogenase / glutarate-semialdehyde dehydrogenase: davD, sad_2, araE.
  Dopamine => 3,4-Dihydroxyphenylacetaldehyde. Dopamine + H2O + Oxygen <=> 3,4-Dihydroxyphenylacetaldehyde + Ammonia + Hydrogen peroxide (R04300, EC 1.4.3.21, 1.4.3.4). Catalysed by monoamine oxidase: rebO; primary-amine oxidase: maoA.
  3-Methoxytyramine => 3-Methoxy-4-hydroxyphenylacetaldehyde. 3-Methoxytyramine + H2O + Oxygen <=> 3-Methoxy-4-hydroxyphenylacetaldehyde + Hydrogen peroxide + Ammonia (R04890, EC 1.4.3.4). Catalysed by monoamine oxidase: rebO.
  L-Noradrenaline => 3,4-Dihydroxymandelaldehyde. L-Noradrenaline + H2O + Oxygen <=> 3,4-Dihydroxymandelaldehyde + Ammonia + Hydrogen peroxide (R02532, EC 1.4.3.4). Catalysed by monoamine oxidase: rebO.
  L-Normetanephrine => 3-Methoxy-4-hydroxyphenylglycolaldehyde. L-Normetanephrine + H2O + Oxygen <=> 3-Methoxy-4-hydroxyphenylglycolaldehyde + Ammonia + Hydrogen peroxide (R04893, EC 1.4.3.4). Catalysed by monoamine oxidase: rebO.
  L-Adrenaline => 3,4-Dihydroxymandelaldehyde. L-Adrenaline + H2O + Oxygen <=> 3,4-Dihydroxymandelaldehyde + Methylamine + Hydrogen peroxide (R02919, EC 1.4.3.4). Catalysed by monoamine oxidase: rebO.
  L-Metanephrine => 3-Methoxy-4-hydroxyphenylglycolaldehyde. L-Metanephrine + H2O + Oxygen <=> 3-Methoxy-4-hydroxyphenylglycolaldehyde + Hydrogen peroxide + Methylamine (R04894, EC 1.4.3.4). Catalysed by monoamine oxidase: rebO.
  3,4-Dihydroxyphenylethyleneglycol <=> 3,4-Dihydroxymandelaldehyde. 3,4-Dihydroxyphenylethyleneglycol + NAD+ <=> 3,4-Dihydroxymandelaldehyde + NADH + H+ (R04880, EC 1.1.1.1). Catalysed by S-(hydroxymethyl)glutathione dehydrogenase / alcohol dehydrogenase: flhA_1 (DSM14862_02237).

The pathway described above: Tyrosine metabolism - Sulfitobacter indolifex
KEGG pathway sinl00350
Class: Metabolism > Amino acid metabolism
